# xanthinuria  type I pathway

Organism: Ictidomys tridecemlineatus
Source: Rat Genome Database Pathway Ontology annotations
Evidence codes: ISO sequence orthology

Xanthinuria is a rare genetic disorder due to alterations in the purine metabolic pathway causing accumulation of xanthine and resulting in a range of symptoms. Of the two types of clinically related disorders, type I is caused by genetic defects in the xanthine dehydrogenase enzyme.

Genes annotated directly: ISO from SMPDB (37):
- Ada (adenosine deaminase)
- Adcy10 (adenylate cyclase 10)
- Adsl (adenylosuccinate lyase)
- Adss2 (adenylosuccinate synthase 2)
- Ak1 (adenylate kinase 1)
- Ampd1 (adenosine monophosphate deaminase 1)
- Aprt (adenine phosphoribosyltransferase)
- Atad1 (ATPase family AAA domain containing 1)
- Atic (5-aminoimidazole-4-carboxamide ribonucleotide formyltransferase/IMP cyclohydrolase)
- Dguok (deoxyguanosine kinase)
- Entpd5 (ectonucleoside triphosphate diphosphohydrolase 5)
- Entpd8 (ectonucleoside triphosphate diphosphohydrolase 8)
- Gart (phosphoribosylglycinamide formyltransferase, phosphoribosylglycinamide synthetase, phosphoribosylaminoimidazole synthetase)
- Gda (guanine deaminase)
- Gmpr (guanosine monophosphate reductase)
- Gmps (guanosine monophosphate synthase)
- Gucy1a2 (guanylate cyclase 1 soluble subunit alpha 2)
- Gucy1b1 (guanylate cyclase 1 soluble subunit beta 1)
- Guk1 (guanylate kinase 1)
- Hprt1 (hypoxanthine phosphoribosyltransferase 1)
- Impdh1 (inosine monophosphate dehydrogenase 1)
- Itpa (inosine triphosphatase)
- Nme6 (NME/NM23 nucleoside diphosphate kinase 6)
- Nt5c2 (5'-nucleotidase, cytosolic II)
- Nudt2 (nudix hydrolase 2)
- Nudt5 (nudix hydrolase 5)
- Paics (phosphoribosylaminoimidazole carboxylase and phosphoribosylaminoimidazolesuccinocarboxamide synthase)
- Pde10a (phosphodiesterase 10A)
- Pde4d (phosphodiesterase 4D)
- Pfas (phosphoribosylformylglycinamidine synthase)
- Pnp (purine nucleoside phosphorylase)
- Ppat (phosphoribosyl pyrophosphate amidotransferase)
- Prps1l1 (phosphoribosyl pyrophosphate synthetase 1 like 1)
- Rrm1 (ribonucleotide reductase catalytic subunit M1)
- Rrm2 (ribonucleotide reductase regulatory subunit M2)
- Txn (thioredoxin)
- Xdh (xanthine dehydrogenase)

Identifier: PW:0001591
Synonyms: xanthinuria disease pathway, type I
Parent terms: is a xanthinuria pathway
